AMP biosynthesis via salvage pathway in Halobacillus salinus

Class: Purine metabolism. Proteins placed by automatic annotation (unreviewed entries).

Sub-pathway: AMP from ADP
Step 1 of 1: adenylate kinase (EC 2.7.4.3). Genes: adk (E4663_18600, A0A4Z0GUP7)
  AMP + ATP = 2 ADP [RHEA:12973]

Sub-pathway: AMP from adenine
Step 1 of 1: adenine phosphoribosyltransferase (EC 2.4.2.7). Genes: apt (E4663_04125, A0A4Z0H1C4)
  AMP + diphosphate = 5-phospho-alpha-D-ribose 1-diphosphate + adenine [RHEA:16609]
